Triacylglycerol biosynthesis in Actinomadura montaniterrae

Class: Glycerolipid metabolism. Proteins placed by automatic annotation (unreviewed entries).

Member: diacylglycerol O-acyltransferase (EC 2.3.1.20). Genes: F9B16_27570 (A0A6L3VQV9), F9B16_17440 (A0A6L3VYJ5)
  an acyl-CoA + a 1,2-diacyl-sn-glycerol = a triacyl-sn-glycerol + CoA [RHEA:10868]
